Tetrahydrofolate biosynthesis in Pelagerythrobacter marensis

Class: Cofactor biosynthesis. Proteins placed by automatic annotation (unreviewed entries).

Sub-pathway: 5,6,7,8-tetrahydrofolate from 7,8-dihydrofolate
Step 1 of 1: dihydrofolate reductase (EC 1.5.1.3). Genes: AM2010_2147 (A0A0G3XAH7)
  (6S)-5,6,7,8-tetrahydrofolate + NADP(+) = 7,8-dihydrofolate + NADPH + H(+) [RHEA:15009]

Not placed at a step:
Other members. Genes: AM2010_2626 (A0A0G3XDI0)
